Glycine and Serine Metabolism in Bacillus fastidiosus NBRC 101226
Subsystem of EMBL GEMs Bacillus fastidiosus NBRC 101226, a genome-scale metabolic model of Bacillus fastidiosus NBRC 101226. It holds 7 reactions and 9 genes.
The model file names no subsystems; reactions are grouped by the subsystem or pathway that their identifiers have in BiGG, VMH, KEGG or MetaCyc, so a group may be only a fragment of its pathway.

reaction | equation | compartment | EC | gene rule | PMID
Alanine glyoxylate aminotransferase  irreversible | L-Alanine + Glyoxylate <=> Glycine + Pyruvate | cytosol | 2.6.1.44 | BFA01S_RS17835 [WP_066233870_1] | -
Glycine hydroxymethyltransferase, reversible | L-Serine + 5,6,7,8-Tetrahydrofolate <=> Glycine + H2O + 5,10-Methylenetetrahydrofolate | cytosol | 2.1.2.1 | glyA [WP_066230924_1] | -
D-serine dehydrogenase | NADP+ + D-Serine <=> 2-Aminomalonate semialdehyde + H+ + NADPH | cytosol | - | BFA01S_RS06930 [WP_066227471_1] | -
L-serine dehydrogenase | NADP+ + L-Serine <=> 2-Aminomalonate semialdehyde + H+ + NADPH | cytosol | 1.1.1.276 | BFA01S_RS04055 [WP_066226126_1] or BFA01S_RS06930 [WP_066227471_1] | -
Phosphoglycerate dehydrogenase | 3-Phospho-D-glycerate + NAD+ => 3-Phosphohydroxypyruvate + H+ + NADH | cytosol | 1.1.1.95 | serA [WP_066226288_1] or BFA01S_RS10160 [WP_066229392_1] | -
Phosphoserine transaminase | 3-Phosphohydroxypyruvate + L-Glutamate => 2-Oxoglutarate + O-Phospho-L-serine | cytosol | 2.6.1.52 | serC [WP_066224799_1] or phnW [WP_066228816_1] | -
Phosphoserine phosphatase (L-serine) | H2O + O-Phospho-L-serine => Phosphate + L-Serine | cytosol | 3.1.3.3 | BFA01S_RS19335 [WP_066234743_1] | -